Threonine and Lysine Metabolism in Pseudonocardia dioxanivorans CB1190
Subsystem of EMBL GEMs Pseudonocardia dioxanivorans CB1190, a genome-scale metabolic model of Pseudonocardia dioxanivorans CB1190. It holds 13 reactions and 21 genes.
The model file names no subsystems; reactions are grouped by the subsystem or pathway that their identifiers have in BiGG, VMH, KEGG or MetaCyc, so a group may be only a fragment of its pathway.

1. Aspartate kinase, EC 2.7.2.4
   L-Aspartate + ATP ⇌ 4-Phospho-L-aspartate + ADP  (cytosol)
   Genes: WP_013672576.1 or WP_013675123.1

2. Aspartate-semialdehyde dehydrogenase, EC 1.2.1.11
   L-Aspartate 4-semialdehyde + Nicotinamide adenine dinucleotide phosphate + Phosphate ⇌ 4-Phospho-L-aspartate + H+ + Nicotinamide adenine dinucleotide phosphate - reduced  (cytosol)
   Genes: WP_013672577.1

3. L-allo-threonine dehydrogenase, EC 1.1.1.381
   L-Allo-threonine + Nicotinamide adenine dinucleotide phosphate ⇌ L-2-Amino-3-oxobutanoate + H+ + Nicotinamide adenine dinucleotide phosphate - reduced  (cytosol)
   Genes: WP_013672804.1

4. Homoserine dehydrogenase (NADPH), EC 1.1.1.3
   L-Homoserine + Nicotinamide adenine dinucleotide phosphate ⇌ L-Aspartate 4-semialdehyde + H+ + Nicotinamide adenine dinucleotide phosphate - reduced  (cytosol)
   Genes: WP_013673832.1

5. Dihydrodipicolinate synthase
   L-Aspartate 4-semialdehyde + Pyruvate → 2,3-Dihydrodipicolinate + H+ + 2 H2O  (cytosol)
   Genes: WP_013673514.1 or WP_013674142.1 or WP_083845264.1

6. Dihydrodipicolinate reductase (NADPH), EC 1.3.1.26
   2,3-Dihydrodipicolinate + H+ + Nicotinamide adenine dinucleotide phosphate - reduced → Nicotinamide adenine dinucleotide phosphate + 2,3,4,5-Tetrahydrodipicolinate  (cytosol)
   Genes: WP_013676720.1

7. Tetrahydrodipicolinate succinylase, EC 2.3.1.117
   H2O + Succinyl-CoA + 2,3,4,5-Tetrahydrodipicolinate → Coenzyme A + N-Succinyl-2-L-amino-6-oxoheptanedioate  (cytosol)
   Genes: WP_013673204.1 or WP_013674050.1

8. Succinyldiaminopimelate transaminase, EC 2.6.1.17
   2-Oxoglutarate + N-Succinyl-LL-2,6-diaminoheptanedioate ⇌ L-Glutamate + N-Succinyl-2-L-amino-6-oxoheptanedioate  (cytosol)
   Genes: WP_013673201.1 or WP_041762945.1

9. Homoserine kinase, EC 2.7.1.39
   ATP + L-Homoserine → ADP + H+ + O-Phospho-L-homoserine  (cytosol)
   Genes: WP_013673834.1

10. Threonine synthase, EC 4.2.3.1
   H2O + O-Phospho-L-homoserine → Phosphate + L-Threonine  (cytosol)
   Genes: WP_013673833.1 or WP_013674169.1

11. Succinyl-diaminopimelate desuccinylase, EC 3.5.1.18
   H2O + N-Succinyl-LL-2,6-diaminoheptanedioate → LL-2,6-Diaminoheptanedioate + Succinate  (cytosol)
   Genes: WP_013673205.1 or WP_013676261.1 or WP_013677141.1

12. Diaminopimelate epimerase, EC 5.1.1.7
   LL-2,6-Diaminoheptanedioate ⇌ Meso-2,6-Diaminoheptanedioate  (cytosol)
   Genes: WP_013674274.1

13. Diaminopimelate decarboxylase, EC 4.1.1.20
   Meso-2,6-Diaminoheptanedioate + H+ → CO2 + L-Lysine  (cytosol)
   Genes: WP_049803634.1

Genes: WP_013672577.1, WP_013672576.1, WP_013675123.1, WP_013672804.1, WP_049803634.1, WP_013674274.1, WP_013676720.1, WP_013673514.1, WP_013674142.1, WP_083845264.1, WP_013673832.1, WP_013673834.1, WP_013673205.1, WP_013676261.1, WP_013677141.1, WP_013673201.1, WP_041762945.1, WP_013673204.1, WP_013674050.1, WP_013673833.1, WP_013674169.1